One subsystem of EMBL GEMs Pelagibaca bermudensis HTCC2601, a genome-scale metabolic model of Pelagibaca bermudensis HTCC2601: 11 reactions and 18 genes.
The model file names no subsystems; reactions are grouped by the subsystem or pathway that their identifiers have in BiGG, VMH, KEGG or MetaCyc, so a group may be only a fragment of its pathway.

1. Alanyl aminopeptidase (cys-gly), EC 3.4.13.18
   Cys-Gly + H2O => L-Cysteine + Glycine  (cytosol)
   Genes: WP_007795040.1 or WP_007797622.1 or WP_007800301.1

2. Cysteine Desulfhydrase, EC 4.4.1.8
   L-Cysteine + H2O => Hydrogen sulfide + Ammonium + Pyruvate  (cytosol)
   Genes: WP_007801339.1

3. Cysteine synthase, EC 2.5.1.65
   O-Acetyl-L-serine + Hydrogen sulfide => Acetate + L-Cysteine + H+  (cytosol)
   Genes: JF542_RS03750 or JF542_RS17545

4. Sulfate adenyltransferase, EC 2.7.7.4
   ATP + GTP + H2O + Sulfate => Adenosine 5'-phosphosulfate + GDP + Phosphate + Diphosphate  (cytosol)
   Genes: tuf

5. Adenylyl-sulfate kinase, EC 2.7.1.25
   Adenosine 5'-phosphosulfate + ATP => ADP + H+ + 3'-Phosphoadenylyl sulfate  (cytosol)
   Genes: WP_007795932.1

6. Phosphoadenylyl-sulfate reductase (thioredoxin), EC 1.8.4.8
   3'-Phosphoadenylyl sulfate + Reduced thioredoxin => 2 H+ + Adenosine 3',5'-bisphosphate + Sulfite + Oxidized thioredoxin  (cytosol)
   Genes: trxA or WP_007795991.1 or JF542_RS08980

7. 3',5'-bisphosphate nucleotidase, EC 3.1.3.7
   H2O + Adenosine 3',5'-bisphosphate => AMP + Phosphate  (cytosol)
   Genes: WP_007792249.1 or WP_007800815.1 or WP_040544485.1

8. Sulfite reductase  NADPH2, EC 1.8.1.2
   5 H+ + 3 Nicotinamide adenine dinucleotide phosphate - reduced + Sulfite => 3 H2O + Hydrogen sulfide + 3 Nicotinamide adenine dinucleotide phosphate  (cytosol)
   Genes: WP_007803252.1

9. Phosphoadenylyl-sulfate reductase (glutaredoxin), EC 1.8.4.8
   Glutaredoxin (reduced) + 3'-Phosphoadenylyl sulfate => Glutaredoxin (oxidized) + 2 H+ + Adenosine 3',5'-bisphosphate + Sulfite  (cytosol)
   Genes: WP_007795742.1

10. Serine O-acetyltransferase, EC 2.3.1.30
   Acetyl-CoA + L-Serine <=> O-Acetyl-L-serine + Coenzyme A  (cytosol)
   Genes: cysE

11. O-acetyl-L-serine sulfhydrylase, EC 2.5.1.47
   O-Acetyl-L-serine + Thiosulfate => Acetate + S-Sulfo-L-cysteine  (cytosol)
   Genes: WP_040546126.1

Genes: WP_007795932.1, WP_007795040.1, WP_007797622.1, WP_007800301.1, WP_007792249.1, WP_007800815.1, WP_040544485.1, WP_007801339.1, JF542_RS03750, JF542_RS17545, trxA, WP_007795991.1, JF542_RS08980, WP_007795742.1, tuf, cysE, WP_040546126.1, WP_007803252.1

Subsystem: Cysteine Metabolism